Organism: Brachypodium distachyon
Source: MapMan bin assignment (PLAZA 5.0)

Genes assigned to this bin (1):
- LOC100821848 (U3 small nucleolar RNA-associated protein 6 homolog)

MapMan bin: Protein biosynthesis > ribosome biogenesis > small ribosomal subunit (SSU) > SSU processome > pre-40S ribosomal subunit nuclear assembly > UtpB module > assembly factor (UTP6)
Identifier: 17.1.3.2.1.3.6
Parent bin: Protein biosynthesis > ribosome biogenesis > small ribosomal subunit (SSU) > SSU processome > pre-40S ribosomal subunit nuclear assembly > UtpB module
